S-adenosyl-L-methionine biosynthesis in Mesorhizobium wenxiniae

Class: Amino-acid biosynthesis. Proteins placed by automatic annotation (unreviewed entries).

Sub-pathway: S-adenosyl-L-methionine from L-methionine
Step 1 of 1: methionine adenosyltransferase (EC 2.5.1.6). Genes: metK (CIT31_28245, A0A271K9C7)
  L-methionine + ATP + H2O = S-adenosyl-L-methionine + phosphate + diphosphate [RHEA:21080]

Not placed at a step:
Other members. Genes: CIT31_00035 (A0A271KNX0)
